Heparin biosynthesis in Ceriodaphnia reticulata

Class: Glycan metabolism. Proteins placed by automatic annotation (unreviewed entries).

Member: heparosan-N-sulfate-glucuronate 5-epimerase (EC 5.1.3.17). Genes: EOG090X0272 (A0A4Y7LY61)
  [heparosan-N-sulfate](n) = [heparan-N-sulfate](n) [RHEA:20197]
